Prmt5
Organism: Mus musculus (translated from human by orthology)
Identifier: A0A0R4J049

Regulation collected from pathway and interaction resources:
- Jak2 (Tyrosine-protein kinase JAK2) inhibits Prmt5 [HINT, HPRD, Lit-BM-17, PhosphoPoint, PhosphoSite, REACH, Reactome, SIGNOR, Sparser, iPTMnet; PMID 10531356, 21316606, 25662273, 30289978]
- Stk11 (Serine/threonine-protein kinase STK11) activates Prmt5 [PhosphoSite, REACH, SIGNOR; PMID 30289978, 32743345]
- Jak1 acts on Prmt5 [HPRD, PhosphoPoint; PMID 10531356]
- Jak3 acts on Prmt5 [HPRD, PhosphoPoint; PMID 10531356]
- Rock1 (Rho-associated protein kinase 1) acts on Prmt5 [PhosphoSite; PMID 28074910]
- Src (Proto-oncogene tyrosine-protein kinase Src) inhibits Prmt5 [PhosphoSite, REACH, SIGNOR, Sparser; PMID 32759981]
- Tyk2 acts on Prmt5 [HPRD, PhosphoPoint; PMID 10531356]
- Esr1 (Estrogen receptor) regulates transcription of Prmt5 [HTRIdb; PMID 18414489]
- Binding partners, no direction known: Capn1 [HPRD, SPIKE; PMID 12358155]; Clns1a [HINT, HPRD, IntAct, Lit-BM-17; PMID 11713266, 11756452, 18984161, 19520849, 21081503, 34358446, 35271311, 9556550, 22365833]; Coprs [BioGRID, HINT, IntAct, Lit-BM-17, SPIKE; PMID 22193545, 18404153, 33961781]; Dnmt3a [DIP, IntAct; PMID 19234465]; Grb2 [HINT, IntAct, SPIKE; PMID 12577067, 32814053, 17145710]; H2ac1 [HINT, SPIKE; PMID 30082494, 35046516, 35149174, 15670829]; H2ac12 [HINT, SPIKE; PMID 30082494, 35046516, 35149174, 15670829]; H2ac20 [HINT, SPIKE; PMID 30082494, 35046516, 35149174, 15670829]; H2ac21 [HINT, SPIKE; PMID 30082494, 35046516, 35149174, 15670829]; H2ac25 [HINT, SPIKE; PMID 30082494, 35046516, 35149174, 15670829]; H2ac4 [HINT, SPIKE; PMID 30082494, 35046516, 35149174, 15670829]; H2aj [HINT, SPIKE; PMID 30082494, 35046516, 35149174, 15670829]; H2ax [HINT, SPIKE; PMID 30082494, 35046516, 35149174, 15670829]; Hist1h2af [HINT, SPIKE; PMID 30082494, 35046516, 35149174, 15670829]; Hist2h2aa1; Hist2h2aa2 [HINT, SPIKE; PMID 30082494, 35046516, 35149174, 15670829]; Mbp [HPRD, SPIKE; PMID 11152681, 16713569]; Ola1 [HPRD, SPIKE; PMID 16169070, 17145710]; Phyhip [HPRD, SPIKE; PMID 16169070]; Prmt5 [BioGRID, DIP, HINT, HPRD, IntAct, Lit-BM-17; PMID 11152681, 23071334, 11756452, 34342224, 34737197, 37562960, 10531356, 22365833]; Riok1 [HINT, IntAct; PMID 21081503, 25852190, 32707033, 33624332, 34358446, 35271311]; Snrpd1 [HINT, HPRD; PMID 11713266, 18984161, 21081503]; Snrpd3 [HINT, HPRD; PMID 11713266, 33961781]; Wdr77 [BioGRID, DIP, HINT, HPRD, IntAct, Lit-BM-17; PMID 25927346, 26763441, 29518110, 34326253, 23071334, 11756452, 12972618, 18404153, 20951943, 23892143, 25915199, 26912361, 26985292, 30034588, 31312404, 32944135, 33624332, 33755451, 33755465, 34342224, 34358446, 34737197, 35041419, 35594650, 35926325, 36192627, 36545438, 37562960, 38595098, 22365833, 21316606, 22169276]; Ywhab [DOMINO, HINT, SPIKE; PMID 15324660, 36931259]; Ywhaq [HPRD, SPIKE; PMID 15324660]; Ywhaz [DOMINO, HINT, IntAct, Lit-BM-17, SPIKE; PMID 15324660, 23455924]